Organism: Phytophthora fragariae. Proteins placed by automatic annotation (unreviewed entries).

Other members. Genes: PF005_g28896 (A0A6A3DHB1)

Pathway: nitrate reduction (assimilation) (nitrogen metabolism) in Phytophthora fragariae.
